S-adenosyl-L-methionine biosynthesis in Paracoccus haeundaensis

Class: Amino-acid biosynthesis. Proteins placed by automatic annotation (unreviewed entries).

Sub-pathway: S-adenosyl-L-methionine from L-methionine
Step 1 of 1: methionine adenosyltransferase (EC 2.5.1.6). Genes: metK (FHD67_09770, A0A5C4R640)
  L-methionine + ATP + H2O = S-adenosyl-L-methionine + phosphate + diphosphate [RHEA:21080]
